Pectin degradation in Microdochium bolleyi

Class: Glycan metabolism. Proteins placed by automatic annotation (unreviewed entries).

Sub-pathway: 2-dehydro-3-deoxy-D-gluconate from pectin
Step 1 of 5: pectinesterase (EC 3.1.1.11). Genes: Micbo1qcDRAFT_124615 (A0A136IRA2), Micbo1qcDRAFT_123295 (A0A136IU74)
  [(1->4)-alpha-D-galacturonosyl methyl ester](n) + n H2O = [(1->4)-alpha-D-galacturonosyl](n) + n methanol + n H(+) [RHEA:22380]

Not placed at a step:
Other members. Genes: Micbo1qcDRAFT_201894 (A0A136JA06)
